Organism: Pseudescherichia vulneris NBRC 102420. Proteins placed by automatic annotation (unreviewed entries).

Sub-pathway: isopentenyl diphosphate from 1-deoxy-D-xylulose 5-phosphate
Step 1 of 6: 1-deoxy-D-xylulose-5-phosphate reductoisomerase (EC 1.1.1.267). Genes: dxr (EV102420_08_04050, A0A090VS36)
  2-C-methyl-D-erythritol 4-phosphate + NADP(+) = 1-deoxy-D-xylulose 5-phosphate + NADPH + H(+) [RHEA:13717]
Step 2 of 6: 2-C-methyl-D-erythritol 4-phosphate cytidylyltransferase (EC 2.7.7.60). Genes: ispD (EV102420_02_01530, A0A090UZW9)
  2-C-methyl-D-erythritol 4-phosphate + CTP + H(+) = 4-CDP-2-C-methyl-D-erythritol + diphosphate [RHEA:13429]
Step 3 of 6: 4-(cytidine 5'-diphospho)-2-C-methyl-D-erythritol kinase (EC 2.7.1.148). Genes: ispE (EV102420_10_00070, A0A090V029)
  4-CDP-2-C-methyl-D-erythritol + ATP = 4-CDP-2-C-methyl-D-erythritol 2-phosphate + ADP + H(+) [RHEA:18437]
Step 4 of 6: 2-C-methyl-D-erythritol 2,4-cyclodiphosphate synthase (EC 4.6.1.12). Genes: ispF (EV102420_02_01520, A0A090UXI1)
  4-CDP-2-C-methyl-D-erythritol 2-phosphate = 2-C-methyl-D-erythritol 2,4-cyclic diphosphate + CMP [RHEA:23864]
Step 5 of 6: (E)-4-hydroxy-3-methylbut-2-enyl-diphosphate synthase (flavodoxin) (EC 1.17.7.3). Genes: ispG (EV102420_05_00490, A0A090UWX6)
  (2E)-4-hydroxy-3-methylbut-2-enyl diphosphate + oxidized [flavodoxin] + H2O + 2 H(+) = 2-C-methyl-D-erythritol 2,4-cyclic diphosphate + reduced [flavodoxin] [RHEA:43604]
Step 6 of 6: 4-hydroxy-3-methylbut-2-enyl diphosphate reductase (EC 1.17.7.4). Genes: ispH (EV102420_02_03380, A0A090UXX3)
  dimethylallyl diphosphate + 2 oxidized [2Fe-2S]-[ferredoxin] + H2O = (2E)-4-hydroxy-3-methylbut-2-enyl diphosphate + 2 reduced [2Fe-2S]-[ferredoxin] + 2 H(+) [RHEA:24825]
  isopentenyl diphosphate + 2 oxidized [2Fe-2S]-[ferredoxin] + H2O = (2E)-4-hydroxy-3-methylbut-2-enyl diphosphate + 2 reduced [2Fe-2S]-[ferredoxin] + 2 H(+) [RHEA:24488]

Pathway: isopentenyl diphosphate biosynthesis via DXP pathway (isoprenoid biosynthesis) in Pseudescherichia vulneris NBRC 102420.
